Other glycan degradation - Capnocytophaga stomatis
KEGG pathway csto00511
Organism: Capnocytophaga stomatis (Prokaryotes > Bacteria > Bacteroidota > Capnocytophaga)
The steps and any description are KEGG's general ones. This genome's genes are matched to them by orthology.
Class: Metabolism > Glycan biosynthesis and metabolism

Genes:
- CGC58_04400: sialidase [K01186; EC 3.2.1.18]
- CGC58_06395: beta-galactosidase [K01190; EC 3.2.1.23]
- CGC58_08895: beta-galactosidase [K01190; EC 3.2.1.23]
- CGC58_08965: beta-galactosidase [K01190; EC 3.2.1.23]
- CGC58_08550: beta-galactosidase [K01190; EC 3.2.1.23]
- CGC58_07290: glycoside hydrolase [K12373; EC 3.2.1.52]
- CGC58_07615: beta-N-acetylhexosaminidase [K12373; EC 3.2.1.52]
- CGC58_08405: beta-N-acetylhexosaminidase [K12373; EC 3.2.1.52]
- CGC58_09445: beta-N-acetylhexosaminidase [K12373; EC 3.2.1.52]
- CGC58_07975: beta-N-acetylglucosaminidase [K12373; EC 3.2.1.52]
- CGC58_10675: alpha-L-fucosidase [K01206; EC 3.2.1.51]
- CGC58_01990: alpha-L-fucosidase [K01206; EC 3.2.1.51]
- CGC58_07985: alpha-L-fucosidase [K01206; EC 3.2.1.51]
- CGC58_02150: alpha-L-fucosidase [K15923; EC 3.2.1.51]
- CGC58_08015: glycosylasparaginase [K01444; EC 3.5.1.26]
- CGC58_05750: glucosylceramidase [K01201; EC 3.2.1.45]
